L-methionine biosynthesis via de novo pathway in Microbispora bryophytorum

Class: Amino-acid biosynthesis. Proteins placed by automatic annotation (unreviewed entries).

Sub-pathway: L-homoserine from L-aspartate
Step 1 of 3: aspartate kinase (EC 2.7.2.4). Genes: GCM10011574_10160 (A0A8H9L8Q1)
  L-aspartate + ATP = 4-phospho-L-aspartate + ADP [RHEA:23776]
Step 2 of 3: aspartate-semialdehyde dehydrogenase (EC 1.2.1.11). Genes: asd (GCM10011574_10170, A0A8H9LBP3)
  L-aspartate 4-semialdehyde + phosphate + NADP(+) = 4-phospho-L-aspartate + NADPH + H(+) [RHEA:24284]
Step 3 of 3: homoserine dehydrogenase (EC 1.1.1.3). Genes: GCM10011574_45500 (A0A8H9H6T9)
  L-homoserine + NAD(+) = L-aspartate 4-semialdehyde + NADH + H(+) [RHEA:15757]
  L-homoserine + NADP(+) = L-aspartate 4-semialdehyde + NADPH + H(+) [RHEA:15761]

Sub-pathway: L-methionine from L-homocysteine (MetE route)
Step 1 of 1: 5-methyltetrahydropteroyltriglutamate--homocysteine S-methyltransferase (EC 2.1.1.14). Genes: metE (GCM10011574_46450, A0A8H9H1I7)
  5-methyltetrahydropteroyltri-L-glutamate + L-homocysteine = tetrahydropteroyltri-L-glutamate + L-methionine [RHEA:21196]

Sub-pathway: L-methionine from L-homocysteine (MetH route)
Step 1 of 1: methionine synthase (EC 2.1.1.13). Genes: GCM10011574_53560 (A0A8H9H420)
  (6S)-5-methyl-5,6,7,8-tetrahydrofolate + L-homocysteine = (6S)-5,6,7,8-tetrahydrofolate + L-methionine [RHEA:11172]
